MapMan bin: Cytoskeleton organisation > microfilament network > actin organisation
Species: Phyllostachys edulis
Database: MapMan bin assignment (PLAZA 5.0)
Identifier: 20.2.3
Parent bin: Cytoskeleton organisation > microfilament network
Child terms with annotated genes: Cytoskeleton organisation > microfilament network > actin organisation > regulator protein (SCAB) (6); Cytoskeleton organisation > microfilament network > actin organisation > regulator protein (CAP1) (5); Cytoskeleton organisation > microfilament network > actin organisation > regulator protein (WALLIN) (4)

Cytoskeleton organisation > microfilament network > actin organisation > regulator protein (SCAB) (6):
PH02Gene45423, PH02Gene04531, PH02Gene37928, PH02Gene17938, PH02Gene35737, PH02Gene14436

Cytoskeleton organisation > microfilament network > actin organisation > regulator protein (CAP1) (5):
- PH02Gene25143
- PH02Gene12454
- PH02Gene31408
- PH02Gene31551
- PH02Gene24125

Cytoskeleton organisation > microfilament network > actin organisation > regulator protein (WALLIN) (4):
- PH02Gene43089
- PH02Gene18830
- PH02Gene20729
- PH02Gene15644
